Organism: Brassica napus
Source: MapMan bin assignment (PLAZA 5.0)

Genes assigned to this bin (9):
A03p07640, A04p13890, A09p51830, A10p22800, C02p08240, C03p08880, C04p33350, C04p47650, C08p34550

MapMan bin: Cell cycle organisation > mitosis and meiosis > sister chromatid separation > cohesin regulator complex > mitotic-specific Kleisin-type component SCC1
Identifier: 13.3.4.1.3
Parent bin: Cell cycle organisation > mitosis and meiosis > sister chromatid separation > cohesin regulator complex
